Gluconeogenesis in Nitrospira defluvii

Genome GCA_000196815.1 (Other_Bacteria); 3 of 6 orthologous groups present.

- PpsA, Phosphoenolpyruvate synthase/pyruvate phosphate dikinase (COG0574; EC 2.7.9.1;EC 2.7.9.2): NIDE0497 (CBK40272.1, 876 aa), NIDE1634 (CBK41369.1, 949 aa)
  pyruvate + phosphate + ATP = phosphoenolpyruvate + AMP + diphosphate + H(+); pyruvate + ATP + H2O = phosphoenolpyruvate + AMP + phosphate + 2 H(+)
- Fbp, Fructose-1,6-bisphosphatase (COG0158; EC 3.1.3.11): NIDE2981 (CBK42677.1, 332 aa)
  beta-D-fructose 1,6-bisphosphate + H2O = beta-D-fructose 6-phosphate + phosphate
- SuhB, Archaeal fructose-1,6-bisphosphatase (COG0483; EC 3.1.3.11): NIDE0161 (CBK39945.1, 273 aa), NIDE4351 (CBK44011.1, 270 aa)
  beta-D-fructose 1,6-bisphosphate + H2O = beta-D-fructose 6-phosphate + phosphate
Not found in this genome: PckA (COG1866), PckG (COG1274), FbpC (COG3855)
